DNA damage response > base excision repair (BER) > DNA phosphatase (ZDP)
Digitaria exilis, MapMan bin assignment (PLAZA 5.0)

Identifier: 14.5.6
Parent bin: DNA damage response > base excision repair (BER)

Genes assigned to this bin (3):
- Dexi2B01G0009870
- Dexi5A01G0026230
- Dexi5B01G0026510
